# Cell cycle organisation > cell cycle control > regulation > MuvB/DREAM regulatory complexes

Organism: Saccharum spontaneum
Source: MapMan bin assignment (PLAZA 5.0)

Cell cycle organisation > cell cycle control > regulation > MuvB/DREAM regulatory complexes > component ALY (6):
- Sspon.01G0010300-2B
- Sspon.01G0039530-1B
- Sspon.01G0041460-2D
- Sspon.03G0022960-1A
- Sspon.03G0022960-2B
- Sspon.03G0022960-3D

Cell cycle organisation > cell cycle control > regulation > MuvB/DREAM regulatory complexes > component LIN52-like (6):
Sspon.02G0036160-1B, Sspon.02G0036160-2C, Sspon.05G0014750-2B, Sspon.05G0014750-3C, Sspon.05G0027540-1B, Sspon.05G0027540-1P

Cell cycle organisation > cell cycle control > regulation > MuvB/DREAM regulatory complexes > component TCX5/6 (6):
Sspon.08G0008360-3C Sspon.08G0008360-1A Sspon.03G0031030-1B Sspon.04G0026350-1B Sspon.08G0008360-2B Sspon.03G0031030-2D

Cell cycle organisation > cell cycle control > regulation > MuvB/DREAM regulatory complexes > E2F-DP dimer (21):
Sspon.01G0003010-1A, Sspon.01G0003010-2B, Sspon.01G0003010-3C, Sspon.01G0003010-4D, Sspon.01G0054880-1C, Sspon.01G0054880-2D, Sspon.04G0010690-1A, Sspon.04G0010690-2B, Sspon.04G0010690-3C, Sspon.05G0011720-1A, Sspon.05G0011720-2C, Sspon.05G0011730-4D, Sspon.05G0025930-1B, Sspon.05G0027700-1B, Sspon.05G0027700-1P, Sspon.05G0027700-2D, Sspon.06G0026200-1B, Sspon.07G0018820-1A, Sspon.07G0018820-2B, Sspon.07G0018820-3C, Sspon.07G0018820-4D

Identifier: 13.1.2.1
Parent bin: Cell cycle organisation > cell cycle control > regulation
Child terms with annotated genes: Cell cycle organisation > cell cycle control > regulation > MuvB/DREAM regulatory complexes > component ALY (6); Cell cycle organisation > cell cycle control > regulation > MuvB/DREAM regulatory complexes > component LIN52-like (6); Cell cycle organisation > cell cycle control > regulation > MuvB/DREAM regulatory complexes > component TCX5/6 (6); Cell cycle organisation > cell cycle control > regulation > MuvB/DREAM regulatory complexes > E2F-DP dimer (21)
